Fructose and mannose metabolism - Trichoderma reesei RUT C-30
KEGG pathway trr00051
Organism: Trichoderma reesei RUT C-30 (Eukaryotes > Fungi > Ascomycetes > Sordariomycetes)
The steps and any description are KEGG's general ones. This genome's genes are matched to them by orthology.
Class: Metabolism > Carbohydrate metabolism

[GDP-Man biosynthesis, Man => GDP-Man (module M01015, complete in this genome)]
1. D-Mannose => D-Mannose 6-phosphate. ATP + D-Mannose <=> ADP + D-Mannose 6-phosphate (R01326, EC 2.7.1.1). Catalysed by hexokinase: M419DRAFT_141958, M419DRAFT_142102, M419DRAFT_93899.
2. D-Mannose 6-phosphate <=> D-Mannose 1-phosphate (R01818, EC 5.4.2.8). Catalysed by phosphomannomutase: M419DRAFT_97186.
3. D-Mannose 1-phosphate => GDP-mannose. GTP + D-Mannose 1-phosphate <=> Diphosphate + GDP-mannose (R00885, EC 2.7.7.13). Catalysed by mannose-1-phosphate guanylyltransferase: M419DRAFT_104488, M419DRAFT_25421; mannose-1-phosphate guanylyltransferase: M419DRAFT_33481.

[Further reactions]
D-Fructose 6-phosphate <=> D-Mannose 6-phosphate. D-Mannose 6-phosphate <=> D-Fructose 6-phosphate (R00772, EC 5.3.1.8). Catalysed by mannose-6-phosphate isomerase: M419DRAFT_103699, M419DRAFT_128048.
D-Fructose => D-Fructose 6-phosphate. ATP + D-Fructose <=> ADP + D-Fructose 6-phosphate (R00760, EC 2.7.1.1). Catalysed by hexokinase: M419DRAFT_141958, M419DRAFT_142102, M419DRAFT_93899.
D-Fructose 6-phosphate => D-Fructose 1,6-bisphosphate. ATP + D-Fructose 6-phosphate <=> ADP + D-Fructose 1,6-bisphosphate (R00756, EC 2.7.1.11). Catalysed by 6-phosphofructokinase 1: M419DRAFT_84691.
D-Fructose 1,6-bisphosphate => D-Fructose 6-phosphate. D-Fructose 1,6-bisphosphate + H2O <=> D-Fructose 6-phosphate + Orthophosphate (R00762, EC 3.1.3.11). Catalysed by fructose-1,6-bisphosphatase I: M419DRAFT_83821.
D-Fructose 1,6-bisphosphate <=> D-Glyceraldehyde 3-phosphate. D-Fructose 1,6-bisphosphate <=> Glycerone phosphate + D-Glyceraldehyde 3-phosphate (R01068, EC 4.1.2.13). Catalysed by fructose-bisphosphate aldolase, class II: M419DRAFT_100873, M419DRAFT_38860.
D-Glyceraldehyde 3-phosphate <=> Glycerone phosphate (R01015, EC 5.3.1.1). Catalysed by triosephosphate isomerase (TIM): M419DRAFT_89810, M419DRAFT_99673.
D-Fructose 6-phosphate => beta-D-Fructose 2,6-bisphosphate. ATP + D-Fructose 6-phosphate <=> ADP + beta-D-Fructose 2,6-bisphosphate (R13202, EC 2.7.1.105). Catalysed by 6-phosphofructo-2-kinase: M419DRAFT_137182.
beta-D-Fructose 2,6-bisphosphate => D-Fructose 6-phosphate. beta-D-Fructose 2,6-bisphosphate + H2O <=> D-Fructose 6-phosphate + Orthophosphate (R00763, EC 3.1.3.46). Catalysed by 6-phosphofructo-2-kinase / fructose-2,6-biphosphatase 2: M419DRAFT_132788; 6-phosphofructo-2-kinase / fructose-2,6-biphosphatase 4: M419DRAFT_132057.
D-Fructose => D-Fructose 1-phosphate. ATP + D-Fructose <=> ADP + D-Fructose 1-phosphate (R00866, EC 2.7.1.3). Catalysed by ketohexokinase: M419DRAFT_68938.
D-Fructose 1-phosphate <=> Glycerone phosphate + D-Glyceraldehyde (R02568, EC 4.1.2.13). Catalysed by fructose-bisphosphate aldolase, class II: M419DRAFT_100873, M419DRAFT_38860.
D-Glyceraldehyde => D-Glyceraldehyde 3-phosphate. ATP + D-Glyceraldehyde <=> ADP + D-Glyceraldehyde 3-phosphate (R01059, EC 2.7.1.28). Catalysed by triose/dihydroxyacetone kinase / FAD-AMP lyase (cyclizing): M419DRAFT_130671, M419DRAFT_26548, M419DRAFT_36354.
1,4-beta-D-Mannan => D-Mannose. 1,4-beta-D-Mannan + (n-1) H2O <=> n D-Mannose (R01332, EC 3.2.1.78). Catalysed by mannan endo-1,4-beta-mannosidase: M419DRAFT_122377, M419DRAFT_32448.
L-Rhamnofuranose => L-Rhamnono-1,4-lactone. L-Rhamnofuranose + NAD+ <=> L-Rhamnono-1,4-lactone + NADH + H+ (R03942, EC 1.1.1.173). Catalysed by L-rhamnose 1-dehydrogenase: M419DRAFT_36736.
L-Rhamnono-1,4-lactone => L-Rhamnonate. L-Rhamnono-1,4-lactone + H2O <=> L-Rhamnonate (R03772, EC 3.1.1.65). Catalysed by L-rhamnono-1,4-lactonase: M419DRAFT_142173.
L-Rhamnonate => 2-Dehydro-3-deoxy-L-rhamnonate. L-Rhamnonate <=> 2-Dehydro-3-deoxy-L-rhamnonate + H2O (R03774, EC 4.2.1.90). Catalysed by L-rhamnonate dehydratase: M419DRAFT_83630.
2-Dehydro-3-deoxy-L-rhamnonate => (S)-Lactaldehyde. 2-Dehydro-3-deoxy-L-rhamnonate <=> (S)-Lactaldehyde + Pyruvate (R02261, EC 4.1.2.53). Catalysed by 2-keto-3-deoxy-L-rhamnonate aldolase: M419DRAFT_37122.
ADP-mannose => D-Mannose 1-phosphate. ADP-mannose + H2O <=> AMP + D-Mannose 1-phosphate (R02677, EC 3.6.1.21). Catalysed by ADP-sugar diphosphatase: M419DRAFT_86440.
D-Sorbitol <=> D-Fructose. D-Sorbitol + NAD+ <=> D-Fructose + NADH + H+ (R00875, EC 1.1.1.14). Catalysed by L-iditol 2-dehydrogenase: M419DRAFT_136611.
D-Allose 6-phosphate <=> D-Allulose 6-phosphate (R09030, EC 5.3.1.6). Catalysed by ribose 5-phosphate isomerase B: M419DRAFT_38814.
L-Sorbose => D-Sorbitol. D-Sorbitol + NADP+ <=> L-Sorbose + NADPH + H+ (R07346, EC 1.1.1.289). Catalysed by sorbose reductase: M419DRAFT_134365, M419DRAFT_4602.
L-Rhamnose => L-Rhamnono-1,4-lactone. L-Rhamnose + NADP+ <=> L-Rhamnono-1,4-lactone + NADPH + H+ (R10788, EC 1.1.1.377, 1.1.1.378). Catalysed by L-rhamnose 1-dehydrogenase: M419DRAFT_36736.
L-Rhamnose => L-Rhamnono-1,4-lactone. L-Rhamnose + NAD+ <=> L-Rhamnono-1,4-lactone + NADH + H+ (R10995, EC 1.1.1.378). Catalysed by L-rhamnose 1-dehydrogenase: M419DRAFT_36736.
D-Mannitol 1-phosphate <=> D-Fructose 6-phosphate. D-Mannitol 1-phosphate + NAD+ <=> D-Fructose 6-phosphate + NADH + H+ (R00758, EC 1.1.1.17). Catalysed by mannitol-1-phosphate 5-dehydrogenase: M419DRAFT_125145.
Mannitol <=> D-Fructose. Mannitol + NADP+ <=> D-Fructose + NADPH + H+ (R00870, EC 1.1.1.138). Catalysed by mannitol 2-dehydrogenase (NADP+): M419DRAFT_121678.

[Modules complete in this genome]
GDP-Man biosynthesis, Man => GDP-Man (M01015)
GDP-Man biosynthesis, Fru-6P => GDP-Man (M01000)
